Organism: Mus musculus (translated from human by orthology)
Evidence: text mining, prediction, high-throughput screens or automatic expansion of pathway diagrams; not curated as such by hand

Text-mined or predicted regulation:
1. E2f1 (Transcription factor E2F1) regulates transcription of [this gene product] [PAZAR, DoRothEA confidence D; PMID 21310950]
2. E2f4 (Transcription factor E2F4) regulates transcription of [this gene product] [PAZAR, DoRothEA confidence D; PMID 21247883]
3. Transcription factors without a cited paper, each regulates transcription of [this gene product]: Arid3a, Foxk2, Irf2, Irf9, Klf13, Maf, Smad1, Znf639 [ReMap, DoRothEA confidence D]; Ctcf [ARACNe-GTEx, PAZAR, DoRothEA confidence D]; Egr1, Ets1, Fos, Hnf4a, Tfap2c [PAZAR, DoRothEA confidence D]; Tal1, Yy1 [ENCODE-proximal]

Target: Pigv
Identifier: Q7TPN3
Protein name: GPI alpha-1,6-mannosyltransferase 2